A KEGG organism pathway
Organism: Candidatus Phaeomarinibacter ectocarpi (Prokaryotes > Bacteria > Alphaproteobacteria > Phaeomarinibacter)
Derived from the reference map by orthology, which does not show that the pathway is active here.
Only part of this genome's gene assignments is listed here.

Reaction sequence 1
1. L-Serine => O-Acetyl-L-serine. L-Serine + Acetyl-CoA <=> O-Acetyl-L-serine + CoA (R00586, EC 2.3.1.30). Catalysed by serine O-acetyltransferase: BN1012_Phect217.
2. O-Acetyl-L-serine + Hydrogen sulfide => L-Cysteine. O-Acetyl-L-serine + Hydrogen sulfide <=> L-Cysteine + Acetate (R00897, EC 2.5.1.47). Catalysed by cysteine synthase: BN1012_Phect1673, BN1012_Phect3046.

Reaction sequence 2
1. Sulfate <=> Adenylyl sulfate. ATP + Sulfate <=> Diphosphate + Adenylyl sulfate (R00529, EC 2.7.7.4). Catalysed by bifunctional enzyme CysN/CysC: BN1012_Phect880; sulfate adenylyltransferase subunit 2: BN1012_Phect881.
2. Adenylyl sulfate => 3'-Phosphoadenylyl sulfate. ATP + Adenylyl sulfate <=> ADP + 3'-Phosphoadenylyl sulfate (R00509, EC 2.7.1.25). Catalysed by bifunctional enzyme CysN/CysC: BN1012_Phect880.
3. 3'-Phosphoadenylyl sulfate => Sulfite. Thioredoxin + 3'-Phosphoadenylyl sulfate <=> Thioredoxin disulfide + Sulfite + Adenosine 3',5'-bisphosphate (R02021, EC 1.8.4.8). Catalysed by phosphoadenosine phosphosulfate reductase: BN1012_Phect3261.
4. Sulfite <=> Hydrogen sulfide. Hydrogen sulfide + 3 NADP+ + 3 H2O <=> Sulfite + 3 NADPH + 3 H+ (R00858, EC 1.8.1.2). Catalysed by sulfite reductase (NADPH) hemoprotein beta-component: BN1012_Phect2455.

Reaction sequence 3 (genes listed for only part of it)
1. S,S-Dimethyl-beta-propiothetin => 3-(Methylthio)propanoate. Reaction R10333.
2. 3-(Methylthio)propanoate => 3-(Methylthio)propanoyl-CoA. ATP + 3-(Methylthio)propanoate + CoA <=> AMP + Diphosphate + 3-(Methylthio)propanoyl-CoA (R10820, EC 6.2.1.44). Catalysed by 3-(methylthio)propionyl---CoA ligase: BN1012_Phect2333.
3. 3-(Methylthio)propanoyl-CoA => 3-(Methylthio)acryloyl-CoA. 3-(Methylthio)propanoyl-CoA + Acceptor <=> 3-(Methylthio)acryloyl-CoA + Reduced acceptor (R11130, EC 1.3.99.41). Catalysed by 3-(methylsulfanyl)propanoyl-CoA dehydrogenase: BN1012_Phect1958, BN1012_Phect2311, BN1012_Phect982.
4. 3-(Methylthio)acryloyl-CoA => Methanethiol + Acetaldehyde. Reaction R10936.

Further reactions
- 3'-Phosphoadenylyl sulfate => Adenylyl sulfate. 3'-Phosphoadenylyl sulfate + H2O <=> Adenylyl sulfate + Orthophosphate (R00508, EC 3.1.3.7). Catalysed by 3'(2'), 5'-bisphosphate nucleotidase: BN1012_Phect649.
- O-Succinyl-L-homoserine + Hydrogen sulfide => Succinate + L-Homocysteine. O-Succinyl-L-homoserine + Hydrogen sulfide <=> L-Homocysteine + Succinate (R01288, EC 2.5.1.-). Catalysed by O-succinylhomoserine sulfhydrylase: BN1012_Phect1914.
- Thiosulfate => Sulfite. Thiosulfate + Cyanide ion <=> Sulfite + Thiocyanate (R01931, EC 2.8.1.1). Catalysed by thiosulfate/3-mercaptopyruvate sulfurtransferase: BN1012_Phect3047.
- L-Homoserine => O-Succinyl-L-homoserine. Succinyl-CoA + L-Homoserine <=> CoA + O-Succinyl-L-homoserine (R01777, EC 2.3.1.46). Catalysed by homoserine O-acetyltransferase/O-succinyltransferase: BN1012_Phect1057.
- Taurine => Sulfite. Taurine + 2-Oxoglutarate + Oxygen <=> Sulfite + Aminoacetaldehyde + Succinate + CO2 (R05320, EC 1.14.11.17). Catalysed by taurine dioxygenase: BN1012_Phect1833.
- Alkanesulfonate => Sulfite. Alkanesulfonate + Reduced FMN + Oxygen <=> Aldehyde + FMN + Sulfite + H2O (R07210, EC 1.14.14.5). Catalysed by FMN reductase: BN1012_Phect1778.
- Methanesulfonic acid => Sulfite. Methanesulfonic acid + Reduced FMN + Oxygen <=> FMN + Sulfite + H2O + Formaldehyde (R10206, EC 1.14.14.34, 1.14.14.5). Catalysed by FMN reductase: BN1012_Phect1778.

This pathway is Sulfur metabolism - Candidatus Phaeomarinibacter ectocarpi.
KEGG pathway pect00920
Class: Metabolism > Energy metabolism

Modules complete in this genome
- Cysteine biosynthesis, serine => cysteine (M00021)
